Chromatin organisation > nucleosome remodeling > SWI/SNF chromatin remodeling complexes > BAF-type modules > component BRD
Secale cereale, MapMan bin assignment (PLAZA 5.0)

Identifier: 12.4.1.2.2
Parent bin: Chromatin organisation > nucleosome remodeling > SWI/SNF chromatin remodeling complexes > BAF-type modules

Genes assigned to this bin (4):
GWHGASIY027818, GWHGASIY029779, GWHGASIY007991, GWHGASIY007990
